A KEGG organism pathway
Organism: Citrobacter tructae (Prokaryotes > Bacteria > Enterobacteria > Citrobacter)
Derived from the reference map by orthology, which does not show that the pathway is active here.
Only part of this genome's gene assignments is listed here.

Reaction sequence 1
Step 1: L-Glutamine => Carbamoyl phosphate. 2 ATP + L-Glutamine + HCO3- + H2O <=> 2 ADP + Orthophosphate + L-Glutamate + Carbamoyl phosphate (R00575, EC 6.3.5.5). Catalysed by carbamoyl-phosphate synthase large subunit: carB (E4Z61_13420); carbamoyl-phosphate synthase small subunit: carA (E4Z61_13425).
Step 2: Carbamoyl phosphate => N-Carbamoyl-L-aspartate. Carbamoyl phosphate + L-Aspartate <=> Orthophosphate + N-Carbamoyl-L-aspartate (R01397, EC 2.1.3.2). Catalysed by aspartate carbamoyltransferase catalytic subunit: pyrB (E4Z61_14190); aspartate carbamoyltransferase regulatory subunit: pyrI (E4Z61_14195).
Step 3: N-Carbamoyl-L-aspartate <=> (S)-Dihydroorotate. (S)-Dihydroorotate + H2O <=> N-Carbamoyl-L-aspartate (R01993, EC 3.5.2.3). Catalysed by dihydroorotase: pyrC (E4Z61_08430), E4Z61_14270.
Step 4: (S)-Dihydroorotate <=> Orotate. (S)-Dihydroorotate + Quinone <=> Orotate + Hydroquinone (R01868, EC 1.3.5.2). Catalysed by dihydroorotate dehydrogenase: pyrD (E4Z61_09080).
Step 5: Orotate + 5-Phospho-alpha-D-ribose 1-diphosphate <=> Orotidine 5'-phosphate. Orotidine 5'-phosphate + Diphosphate <=> Orotate + 5-Phospho-alpha-D-ribose 1-diphosphate (R01870, EC 2.4.2.10). Catalysed by orotate phosphoribosyltransferase: pyrE (E4Z61_17515).
Step 6: Orotidine 5'-phosphate => UMP. Orotidine 5'-phosphate <=> UMP + CO2 (R00965, EC 4.1.1.23). Catalysed by orotidine-5'-phosphate decarboxylase: pyrF (E4Z61_06005).

Reaction sequence 2
Step 1: UDP => dUDP. dUDP + Thioredoxin disulfide + H2O <=> Thioredoxin + UDP (R02018, EC 1.17.4.1). Catalysed by ribonucleoside-diphosphate reductase alpha chain: nrdA (E4Z61_01540), nrdE (E4Z61_22150); ribonucleoside-diphosphate reductase beta chain: nrdB (E4Z61_01535), nrdF (E4Z61_22145).
Step 2: dUDP <=> dUTP. ATP + dUDP <=> ADP + dUTP (R02331, EC 2.7.4.6). Catalysed by nucleoside-diphosphate kinase: E4Z61_23245.
Step 3: dUTP => dUMP. dUTP + H2O <=> dUMP + Diphosphate (R02100, EC 3.6.1.23). Catalysed by dUTP diphosphatase: E4Z61_17530.
Step 4: dUMP => dTMP. dUMP + 5,10-Methylenetetrahydrofolate <=> Dihydrofolate + dTMP (R02101, EC 2.1.1.45). Catalysed by thymidylate synthase: thyA (E4Z61_21335).
Step 5: dTMP => dTDP. ATP + dTMP <=> ADP + dTDP (R02094, EC 2.7.4.9). Catalysed by dTMP kinase: E4Z61_08255.
Step 6: dTDP <=> dTTP. ATP + dTDP <=> ADP + dTTP (R02093, EC 2.7.4.6). Catalysed by nucleoside-diphosphate kinase: E4Z61_23245.

Reaction sequence 3
Step 1: UMP <=> UDP. ATP + UMP <=> ADP + UDP (R00158, EC 2.7.4.22). Catalysed by uridylate kinase: pyrH (E4Z61_12710).
Step 2: UDP <=> UTP. ATP + UDP <=> ADP + UTP (R00156, EC 2.7.4.6). Catalysed by nucleoside-diphosphate kinase: E4Z61_23245.
Step 3: UTP => CTP. ATP + UTP + Ammonia <=> ADP + Orthophosphate + CTP (R00571, EC 6.3.4.2). Catalysed by CTP synthase: pyrG (E4Z61_21595). Alternatively: ATP + UTP + L-Glutamine + H2O <=> ADP + Orthophosphate + CTP + L-Glutamate (R00573, EC 6.3.4.2). Catalysed by CTP synthase: pyrG.
Step 4: CTP <=> CDP. ATP + CDP <=> ADP + CTP (R00570, EC 2.7.4.6). Catalysed by nucleoside-diphosphate kinase: E4Z61_23245.

Reaction sequence 4
Step 1: ADP => dADP. dADP + Thioredoxin disulfide + H2O <=> Thioredoxin + ADP (R02017, EC 1.17.4.1). Catalysed by ribonucleoside-diphosphate reductase alpha chain: nrdA, nrdE; ribonucleoside-diphosphate reductase beta chain: nrdB, nrdF.
Step 2: dADP => dATP. ATP + dADP <=> ADP + dATP (R01137, EC 2.7.4.6). Catalysed by nucleoside-diphosphate kinase: E4Z61_23245.
Step 3: New starting compound: GDP => dGDP. dGDP + Thioredoxin disulfide + H2O <=> GDP + Thioredoxin (R02019, EC 1.17.4.1). Catalysed by ribonucleoside-diphosphate reductase alpha chain: nrdA, nrdE; ribonucleoside-diphosphate reductase beta chain: nrdB, nrdF.
Step 4: dGDP => dGTP. ATP + dGDP <=> ADP + dGTP (R01857, EC 2.7.4.6). Catalysed by nucleoside-diphosphate kinase: E4Z61_23245.
Step 5: New starting compound: CDP => dCDP. dCDP + Thioredoxin disulfide + H2O <=> Thioredoxin + CDP (R02024, EC 1.17.4.1). Catalysed by ribonucleoside-diphosphate reductase alpha chain: nrdA, nrdE; ribonucleoside-diphosphate reductase beta chain: nrdB, nrdF.
Step 6: dCDP <=> dCTP. ATP + dCDP <=> ADP + dCTP (R02326, EC 2.7.4.6). Catalysed by nucleoside-diphosphate kinase: E4Z61_23245.
Step 7: New starting compound: UDP => dUDP. Reaction R02018 (nrdA, nrdE, nrdB, nrdF), as in step 1 of reaction sequence 2.
Step 8: dUDP <=> dUTP. Reaction R02331 (E4Z61_23245), as in step 2 of reaction sequence 2.

Further reactions
- Uracil <=> 5,6-Dihydrouracil. 5,6-Dihydrouracil + NAD+ <=> Uracil + NADH + H+ (R00977, EC 1.3.1.1). Catalysed by dihydropyrimidine dehydrogenase (NAD+) subunit PreT: E4Z61_01995; dihydropyrimidine dehydrogenase (NAD+) subunit PreA: preA (E4Z61_01990).
- Thymine <=> (R)-5,6-Dihydrothymine. (R)-5,6-Dihydrothymine + NAD+ <=> Thymine + NADH + H+ (R11026, EC 1.3.1.1). Catalysed by dihydropyrimidine dehydrogenase (NAD+) subunit PreT: E4Z61_01995; dihydropyrimidine dehydrogenase (NAD+) subunit PreA: preA.
- 3-Oxopropanoate => 3-Hydroxypropanoate. 3-Hydroxypropanoate + NADP+ <=> 3-Oxopropanoate + NADPH + H+ (R09289, EC 1.1.1.-). Catalysed by 3-hydroxy acid dehydrogenase / malonic semialdehyde reductase: ydfG (E4Z61_04845).
- Uracil => UMP. UMP + Diphosphate <=> Uracil + 5-Phospho-alpha-D-ribose 1-diphosphate (R00966, EC 2.4.2.9). Catalysed by uracil phosphoribosyltransferase: E4Z61_23345.
- UMP => Uridine. UMP + H2O <=> Uridine + Orthophosphate (R00963, EC 3.1.3.5). Catalysed by 5'-nucleotidase: nagD (E4Z61_10260); 5'/3'-nucleotidase: surE (E4Z61_21740); 5'-nucleotidase / UDP-sugar diphosphatase: E4Z61_11115.
- Uridine => UMP. ATP + Uridine <=> ADP + UMP (R00964, EC 2.7.1.48). Catalysed by uridine kinase: E4Z61_02430.
- Uracil <=> Pseudouridine 5'-phosphate. Uracil + D-Ribose 5-phosphate <=> Pseudouridine 5'-phosphate + H2O (R01055, EC 4.2.1.70). Catalysed by pseudouridylate synthase: E4Z61_01915.
- UMP => Uracil. UMP + H2O <=> Uracil + D-Ribose 5-phosphate (R12955, EC 3.2.2.10). Catalysed by pyrimidine/purine-5'-nucleotide nucleosidase: ppnN (E4Z61_21515).
- Uridine => UMP. UTP + Uridine <=> UDP + UMP (R00967). Catalysed by uridine kinase: E4Z61_02430.
- Uridine => UMP. GTP + Uridine <=> GDP + UMP (R00968, EC 2.7.1.48). Catalysed by uridine kinase: E4Z61_02430.
- Uridine => UMP. ITP + Uridine <=> IDP + UMP (R00970). Catalysed by uridine kinase: E4Z61_02430.
- Uridine => Uracil. Uridine + H2O <=> Uracil + D-Ribose (R01080, EC 3.2.2.3, 3.2.2.8). Catalysed by pyrimidine-specific ribonucleoside hydrolase: rihA (E4Z61_10355); non-specific riboncleoside hydrolase: rihC (E4Z61_13435).
- Uridine <=> Uracil. Uridine + Orthophosphate <=> Uracil + alpha-D-Ribose 1-phosphate (R01876, EC 2.4.2.2, 2.4.2.3). Catalysed by uridine phosphorylase: E4Z61_16560; purine/pyrimidine-nucleoside phosphorylase: ppnP (E4Z61_11670).
- Uridine => UMP. dGTP + Uridine <=> dGDP + UMP (R01880). Catalysed by uridine kinase: E4Z61_02430.
- Uridine => UMP. dTTP + Uridine <=> dTDP + UMP (R02097). Catalysed by uridine kinase: E4Z61_02430.
- Uridine => UMP. dCTP + Uridine <=> dCDP + UMP (R02327). Catalysed by uridine kinase: E4Z61_02430.
- Uridine => UMP. dUTP + Uridine <=> dUDP + UMP (R02332). Catalysed by uridine kinase: E4Z61_02430.
- dUMP => dUDP. ATP + dUMP <=> ADP + dUDP (R02098, EC 2.7.4.9). Catalysed by dTMP kinase: E4Z61_08255.
- dUMP => Deoxyuridine. dUMP + H2O <=> Deoxyuridine + Orthophosphate (R02102, EC 3.1.3.5, 3.1.3.89). Catalysed by 5'-nucleotidase: nagD; 5'/3'-nucleotidase: surE; 5'-deoxynucleotidase: E4Z61_01305; 5'-nucleotidase / UDP-sugar diphosphatase: E4Z61_11115.
- Deoxyuridine => dUMP. ATP + Deoxyuridine <=> ADP + dUMP (R02099, EC 2.7.1.21). Catalysed by thymidine kinase: E4Z61_06640.
- Deoxyuridine <=> Uracil. Deoxyuridine + Orthophosphate <=> Uracil + 2-Deoxy-D-ribose 1-phosphate (R02484, EC 2.4.2.3, 2.4.2.4). Catalysed by uridine phosphorylase: E4Z61_16560; thymidine phosphorylase: deoA (E4Z61_13660).
- dTMP => Thymidine. dTMP + H2O <=> Thymidine + Orthophosphate (R01569, EC 3.1.3.5, 3.1.3.89). Catalysed by 5'-nucleotidase: nagD; 5'/3'-nucleotidase: surE; 5'-deoxynucleotidase: E4Z61_01305; 5'-nucleotidase / UDP-sugar diphosphatase: E4Z61_11115.
- Thymidine => dTMP. ATP + Thymidine <=> ADP + dTMP (R01567, EC 2.7.1.21). Catalysed by thymidine kinase: E4Z61_06640.
- dTMP => Thymine. dTMP + H2O <=> Thymine + 2-Deoxy-D-ribose 1-phosphate (R12956, EC 3.2.2.10). Catalysed by pyrimidine/purine-5'-nucleotide nucleosidase: ppnN.
- Thymidine <=> Thymine + 2-Deoxy-D-ribose 1-phosphate. Thymidine + Orthophosphate <=> Thymine + 2-Deoxy-D-ribose 1-phosphate (R01570, EC 2.4.2.2, 2.4.2.4). Catalysed by thymidine phosphorylase: deoA; purine/pyrimidine-nucleoside phosphorylase: ppnP.
- dTTP => dTMP. dTTP + H2O <=> dTMP + Diphosphate (R11323, EC 3.6.1.9). Catalysed by nucleoside triphosphate diphosphatase: mazG (E4Z61_21590).
- UTP => UMP. UTP + H2O <=> UMP + Diphosphate (R00662, EC 3.6.1.9). Catalysed by nucleoside triphosphate diphosphatase: mazG.
- UTP => dUTP. UTP + Formate <=> dUTP + CO2 + H2O (R11635, EC 1.1.98.6). Catalysed by ribonucleoside-triphosphate reductase (formate): nrdD (E4Z61_14245).
- CTP => CMP. CTP + H2O <=> CMP + Diphosphate (R00515, EC 3.6.1.65, 3.6.1.9). Catalysed by nucleoside triphosphate diphosphatase: mazG; (d)CTP diphosphatase: E4Z61_03635.
- CMP => Cytosine. CMP + H2O <=> Cytosine + D-Ribose 5-phosphate (R00510, EC 3.2.2.10). Catalysed by pyrimidine/purine-5'-nucleotide nucleosidase: ppnN.
- Cytosine => Uracil. Cytosine + H2O <=> Uracil + Ammonia (R00974, EC 3.5.4.1). Catalysed by cytosine/creatinine deaminase: codA (E4Z61_19455).
- Cytosine <=> Cytidine. Cytidine + Orthophosphate <=> Cytosine + alpha-D-Ribose 1-phosphate (R02296, EC 2.4.2.2). Catalysed by purine/pyrimidine-nucleoside phosphorylase: ppnP.
- Cytidine => CMP. ATP + Cytidine <=> ADP + CMP (R00513, EC 2.7.1.48). Catalysed by uridine kinase: E4Z61_02430.
- CMP => Cytidine. CMP + H2O <=> Cytidine + Orthophosphate (R00511, EC 3.1.3.5). Catalysed by 5'-nucleotidase: nagD; 5'/3'-nucleotidase: surE; 5'-nucleotidase / UDP-sugar diphosphatase: E4Z61_11115.
- Cytidine => CMP. UTP + Cytidine <=> UDP + CMP (R00516). Catalysed by uridine kinase: E4Z61_02430.
- CMP <=> CDP. ATP + CMP <=> ADP + CDP (R00512, EC 2.7.4.25). Catalysed by CMP/dCMP kinase: E4Z61_09225.
- dCTP => dCMP. dCTP + H2O <=> dCMP + Diphosphate (R01668, EC 3.6.1.65). Catalysed by (d)CTP diphosphatase: E4Z61_03635.
- dCMP => Deoxycytidine. dCMP + H2O <=> Deoxycytidine + Orthophosphate (R01664, EC 3.1.3.5, 3.1.3.89). Catalysed by 5'-nucleotidase: nagD; 5'/3'-nucleotidase: surE; 5'-deoxynucleotidase: E4Z61_01305; 5'-nucleotidase / UDP-sugar diphosphatase: E4Z61_11115.
- dCMP <=> dCDP. ATP + dCMP <=> ADP + dCDP (R01665, EC 2.7.4.25). Catalysed by CMP/dCMP kinase: E4Z61_09225.
- 2'-Deoxy-5-hydroxymethylcytidine-5'-diphosphate => 2'-Deoxy-5-hydroxymethylcytidine-5'-triphosphate. 2'-Deoxy-5-hydroxymethylcytidine-5'-diphosphate + ATP <=> 2'-Deoxy-5-hydroxymethylcytidine-5'-triphosphate + ADP (R00139, EC 2.7.4.6). Catalysed by nucleoside-diphosphate kinase: E4Z61_23245.
- Deoxycytidine => Deoxyuridine. Deoxycytidine + H2O <=> Deoxyuridine + Ammonia (R02485, EC 3.5.4.5). Catalysed by cytidine deaminase: cdd (E4Z61_02010).
- dCTP => dUTP. dCTP + H2O <=> dUTP + Ammonia (R02325, EC 3.5.4.13). Catalysed by dCTP deaminase: E4Z61_02435.
- Cytidine => CMP. GTP + Cytidine <=> GDP + CMP (R00517, EC 2.7.1.48). Catalysed by uridine kinase: E4Z61_02430.
- Cytidine => CMP. dATP + Cytidine <=> dADP + CMP (R01548). Catalysed by uridine kinase: E4Z61_02430.
- Cytidine => Uridine. Cytidine + H2O <=> Uridine + Ammonia (R01878, EC 3.5.4.5). Catalysed by cytidine deaminase: cdd.
- Cytidine => CMP. dGTP + Cytidine <=> dGDP + CMP (R02091). Catalysed by uridine kinase: E4Z61_02430.
- Cytidine => Cytosine. Cytidine + H2O <=> Cytosine + D-Ribose (R02137, EC 3.2.2.8). Catalysed by pyrimidine-specific ribonucleoside hydrolase: rihA; non-specific riboncleoside hydrolase: rihC.
- Cytidine => CMP. dCTP + Cytidine <=> dCDP + CMP (R02371). Catalysed by uridine kinase: E4Z61_02430.
- Cytidine => CMP. dUTP + Cytidine <=> dUDP + CMP (R02372). Catalysed by uridine kinase: E4Z61_02430.
- CTP => dCTP. CTP + Formate <=> dCTP + CO2 + H2O (R11636, EC 1.1.98.6). Catalysed by ribonucleoside-triphosphate reductase (formate): nrdD.
- 5-Methylcytosine => Thymine. 5-Methylcytosine + H2O <=> Thymine + Ammonia (R01411, EC 3.5.4.1). Catalysed by cytosine/creatinine deaminase: codA.
- Pseudouridine => Pseudouridine 5'-phosphate. ATP + Pseudouridine <=> ADP + Pseudouridine 5'-phosphate (R03315, EC 2.7.1.83). Catalysed by pseudouridine kinase: E4Z61_01910.
- 2',3'-Cyclic UMP => 3'-UMP. 2',3'-Cyclic UMP + H2O <=> 3'-UMP (R03538, EC 3.1.4.16). Catalysed by 2',3'-cyclic-nucleotide 2'-phosphodiesterase / 3'-nucleotidase: E4Z61_14445.
- 3'-UMP => Uridine. 3'-UMP + H2O <=> Uridine + Orthophosphate (R01877, EC 3.1.3.6). Catalysed by 2',3'-cyclic-nucleotide 2'-phosphodiesterase / 3'-nucleotidase: E4Z61_14445; 5'/3'-nucleotidase: surE.
- 2',3'-Cyclic CMP => 3'-CMP. 2',3'-Cyclic CMP + H2O <=> 3'-CMP (R03929, EC 3.1.4.16). Catalysed by 2',3'-cyclic-nucleotide 2'-phosphodiesterase / 3'-nucleotidase: E4Z61_14445.
- 3'-CMP => Cytidine. 3'-CMP + H2O <=> Cytidine + Orthophosphate (R02370, EC 3.1.3.6). Catalysed by 2',3'-cyclic-nucleotide 2'-phosphodiesterase / 3'-nucleotidase: E4Z61_14445; 5'/3'-nucleotidase: surE.

The pathway described above: Pyrimidine metabolism - Citrobacter tructae
KEGG pathway citz00240
Class: Metabolism > Nucleotide metabolism

Modules complete in this genome
- De novo pyrimidine biosynthesis, glutamine (+ PRPP) => UMP (M00051)
- Pyrimidine ribonucleotide biosynthesis, UMP => UDP/UTP,CDP/CTP (M00052)
- Deoxyribonucleotide biosynthesis, ADP/GDP/CDP/UDP => dATP/dGTP/dCTP/dUTP (M00053)
- Pyrimidine deoxyribonucleotide biosynthesis, UDP => dTTP (M00938)
